One subsystem of KBase model GCF_000517625.1, a genome-scale metabolic model of Halostagnicola larsenii XH-48: 18 reactions.
The model file names no subsystems; reactions are grouped by the subsystem or pathway that their identifiers have in BiGG, VMH, KEGG or MetaCyc, so a group may be only a fragment of its pathway.

1. D-glycero-beta-D-manno-heptose-7-phosphate aldose-ketose-isomerase, EC 5.3.1.28
   Sedoheptulose7-phosphate => D-Glycero-D-manno-heptose7-phosphate  (cytosol)
   KEGG R09768

2. ATP:D-glycero-beta-D-manno-heptose 7-phosphate 1-phosphotransferase, EC 2.7.1.167
   ATP + D-Glycero-D-manno-heptose7-phosphate => ADP + H+ + D-Glycero-D-manno-heptose1-7-bisphosphate  (cytosol)
   KEGG R05646

3. D-glycero-beta-D-manno-heptose 1,7-bisphosphate 7-phosphohydrolase, EC 3.1.3.82
   H2O + D-Glycero-D-manno-heptose1-7-bisphosphate => Phosphate + D-Glycero-D-manno-heptose1-phosphate  (cytosol)
   KEGG R05647

4. ATP:D-glycero-beta-D-manno-heptose 1-phosphate adenylyltransferase, EC 2.7.7.70
   ATP + D-Glycero-D-manno-heptose1-phosphate => PPi + ADP-D-glycero-D-manno-heptose  (cytosol)
   KEGG R05644

5. ADP-D-glycero-D-manno-heptose 6-epimerase, EC 5.1.3.20
   ADP-D-glycero-D-manno-heptose => ADP-L-glycero-D-manno-heptose  (cytosol)
   KEGG R05176

6. (R)-3-Hydroxytetradecanoly-[acyl-carrier-protein]:UDP-N-acetyl-glucosamine 3-O-(3-hydroxytetradecanoyl)transferase, EC 2.3.1.129
   UDP-N-acetylglucosamine + H+ + HMA => UDP-3-O-(beta-hydroxymyristoyl)-N-acetylglucosamine + ACP  (cytosol)
   KEGG R04567

7. UDP-3-O-[(3R)-3-hydroxymyristoyl]-N-acetylglucosamine amidohydrolase, EC 3.5.1.108
   H2O + UDP-3-O-(beta-hydroxymyristoyl)-N-acetylglucosamine => Acetate + UDP-3-O-(beta-hydroxymyristoyl)-D-glucosamine  (cytosol)
   KEGG R04587

8. (3R)-3-hydroxymyristoyl-[acyl-carrier protein]:UDP-3-O-[(3R)-3-hydroxymyristoyl]-alpha-D-glucosamine N-acetyltransferase, EC 2.3.1.191
   UDP-3-O-(beta-hydroxymyristoyl)-D-glucosamine + HMA => UDP-2,3-bis(3-hydroxytetradecanoyl)glucosamine + ACP  (cytosol)
   KEGG R04550

9. UDP-2,3-bis[(3R)-3-hydroxymyristoyl]-alpha-D-glucosamine 2,3-bis[(3R)-3-hydroxymyristoyl]-beta-D-glucosaminyl 1-phosphate phosphohydrolase, EC 3.6.1.54
   H2O + UDP-2,3-bis(3-hydroxytetradecanoyl)glucosamine => 2 H+ + UMP + Lipid X  (cytosol)
   KEGG R04549

10. UDP-2,3-bis(3-hydroxytetradecanoyl)glucosamine:2,3-bis-(3-hydroxytetradecanoyl)-alpha-D-glucosaminyl-1-phosphate 2,3-bis(3-hydroxytetradecanoyl)-glucosaminyltransferase, EC 2.4.1.182
   UDP-2,3-bis(3-hydroxytetradecanoyl)glucosamine + Lipid X => UDP + Lipid A disaccharide  (cytosol)
   KEGG R04606

11. ATP:2,3,2',3'-tetrakis(3-hydroxytetradecanoyl)-D-glucosaminyl-beta-D-1,6-glucosaminyl-alpha-phosphate 4-O'-phosphotransferase, EC 2.7.1.130
   ATP + Lipid A disaccharide => ADP + H+ + Lipid IV(A)  (cytosol)
   KEGG R04657

12. CMP-3-deoxy-D-manno-oct-2-ulosonate:lipid IVA 3-deoxy-D-manno-oct-2-ulosonate transferase, EC 2.4.99.12
   CMP-KDO + Lipid IV(A) => CMP + H+ + KDO-lipid IV(A)  (cytosol)
   KEGG R04658

13. CMP-3-deoxy-D-manno-oct-2-ulosonate:(KDO)-lipid IVA 3-deoxy-D-manno-oct-2-ulosonate transferase, EC 2.4.99.13
   CMP-KDO + KDO-lipid IV(A) => CMP + H+ + kdo2-lipid iva  (cytosol)
   KEGG R06285

14. Endotoxin Synthesis (lauroyl transferase), EC 2.3.1.-, 2.3.1.241
   kdo2-lipid iva + Dodecanoyl-ACP => Lauroyl-KDO2-lipid IV(A) + ACP  (cytosol)
   KEGG R05146

15. Endotoxin Synthesis (myristoyl transferase), EC 2.3.1.-
   Lauroyl-KDO2-lipid IV(A) + Myristoyl-ACP => kdo2-lipid a + ACP  (cytosol)
   KEGG R05075

16. phosphoenolpyruvate:D-arabinose-5-phosphate C-(1-carboxyvinyl)transferase (phosphate-hydrolysing, 2-carboxy-2-oxoethyl-forming), EC 2.5.1.55, 4.1.2.16
   H2O + Phosphoenolpyruvate + D-Arabinose5-phosphate => Phosphate + 3-Deoxy-D-manno-octulosonate8-phosphate  (cytosol)
   KEGG R03254

17. 3-Deoxy-D-manno-octulosonate-8-phosphate 8-phosphohydrolase, EC 3.1.3.45
   H2O + 3-Deoxy-D-manno-octulosonate8-phosphate => Phosphate + KDO  (cytosol)
   KEGG R03350

18. CTP:3-deoxy-D-manno-octulosonate cytidylyltransferase, EC 2.7.7.38
   CTP + KDO => PPi + H+ + CMP-KDO  (cytosol)
   KEGG R03351

Subsystem: Lipopolysaccharide biosynthesis